Purine nucleoside salvage in Ketobacter alkanivorans

Class: Purine metabolism. Proteins placed by automatic annotation (unreviewed entries).

Member: S-methyl-5'-thioinosine phosphorylase (EC 2.4.2.44). Genes: mtnP (Kalk_02995, A0A2K9LGT5)
  S-methyl-5'-thioinosine + phosphate = 5-(methylsulfanyl)-alpha-D-ribose 1-phosphate + hypoxanthine [RHEA:30643]
